Sulfur relay system - Orrella daihaiensis
KEGG pathway odh04122
Organism: Orrella daihaiensis (Prokaryotes > Bacteria > Betaproteobacteria > Orrella)
Derived from the reference map by orthology, which does not show that the pathway is active here.
Only part of this genome's gene assignments is listed here.
Class: Genetic Information Processing > Folding, sorting and degradation

Interactions and regulation (reference wiring, genes placed by orthology):
* Key: -> activation, -| inhibition, => induced expression, =| repressed expression, --- binding, -+- dissociation, ..> indirect effect, -/- lost interaction, ... state change.
* DHf2319_07145 [iscS] -> DHf2319_01455 [TST]/DHf2319_09045 [TST]
* DHf2319_07145 [iscS] -> moeB

Genes:
* mnmA (DHf2319_06770): tRNA 2-thiouridine(34) synthase MnmA [K00566; EC 2.8.1.13]
* DHf2319_01455: sulfurtransferase [K01011; EC 2.8.1.1, 2.8.1.2]
* DHf2319_09045: sulfurtransferase [K01011; EC 2.8.1.1, 2.8.1.2]
* thiS (DHf2319_02180): sulfur carrier protein [K03154]
* DHf2319_03460: molybdenum cofactor biosynthesis protein MoaE [K03635; EC 2.8.1.12]
* moaE (DHf2319_03710): molybdopterin synthase catalytic subunit MoaE [K03635; EC 2.8.1.12]
* moaC (DHf2319_03705): cyclic pyranopterin monophosphate synthase MoaC [K03637; EC 4.6.1.17]
* moaA (DHf2319_03440): GTP 3',8-cyclase MoaA [K03639; EC 4.1.99.22]
* moaA (DHf2319_03725): GTP 3',8-cyclase MoaA [K03639; EC 4.1.99.22]
* mog (DHf2319_04275): molybdopterin adenylyltransferase [K03831; EC 2.7.7.75]
* DHf2319_07145: IscS subfamily cysteine desulfurase [K04487; EC 2.8.1.7]
* moeB (DHf2319_01545): molybdopterin-synthase adenylyltransferase MoeB [K21029; EC 2.7.7.80]
